One subsystem of EMBL GEMs Pseudaminobacter manganicus JH 7, a genome-scale metabolic model of Pseudaminobacter manganicus JH 7: 3 reactions and 4 genes.
The model file names no subsystems; reactions are grouped by the subsystem or pathway that their identifiers have in BiGG, VMH, KEGG or MetaCyc, so a group may be only a fragment of its pathway.

1. Acyl-CoA dehydrogenase (butanoyl-CoA), EC 1.3.99.2
   Crotonoyl-CoA + H+ + NADH => Butanoyl-CoA + NAD+  (cytosol)
   Genes: WP_080917766.1

2. Acyl-CoA dehydrogenase (hexanoyl-CoA), EC 1.3.1.44
   H+ + Trans-Hex-2-enoyl-CoA + NADH => Hexanoyl-CoA (n-C6:0CoA) + NAD+  (cytosol)
   Genes: WP_080917766.1

3. Fatty acid  CoA ligase  tetradecanoate
   ATP + CoA + Tetradecanoate (n-C14:0) => AMP + Diphosphate + Tetradecanoyl-CoA (n-C14:0CoA)  (cytosol)
   Genes: WP_080919985.1 or WP_080920755.1 or WP_080920866.1

Subsystem: Fatty Acid Degradation